UMP biosynthesis via de novo pathway in Tichowtungia aerotolerans

Class: Pyrimidine metabolism. Proteins placed by automatic annotation (unreviewed entries).

Sub-pathway: (S)-dihydroorotate from bicarbonate
Step 1 of 3: carbamoyl-phosphate synthase (glutamine-hydrolyzing) (EC 6.3.5.5); glutaminase (EC 3.5.1.2). Genes: carA (GT409_08655, A0A6P1M670)
  hydrogencarbonate + L-glutamine + 2 ATP + H2O = carbamoyl phosphate + L-glutamate + 2 ADP + phosphate + 2 H(+) [RHEA:18633]
  L-glutamine + H2O = L-glutamate + NH4(+) [RHEA:15889]
Step 1 of 3: carbamoyl-phosphate synthase (glutamine-hydrolyzing) (EC 6.3.5.5); carbamoyl-phosphate synthase (ammonia) (EC 6.3.4.16). Genes: carB (GT409_09170, A0A6P1M4V8)
  hydrogencarbonate + L-glutamine + 2 ATP + H2O = carbamoyl phosphate + L-glutamate + 2 ADP + phosphate + 2 H(+) [RHEA:18633]
  hydrogencarbonate + NH4(+) + 2 ATP = carbamoyl phosphate + 2 ADP + phosphate + 2 H(+) [RHEA:18029]
Step 2 of 3: aspartate carbamoyltransferase (EC 2.1.3.2). Genes: pyrB (GT409_13545, A0A6P1M948)
  carbamoyl phosphate + L-aspartate = N-carbamoyl-L-aspartate + phosphate + H(+) [RHEA:20013]

Sub-pathway: UMP from orotate
Step 1 of 2: orotate phosphoribosyltransferase (EC 2.4.2.10). Genes: pyrE (GT409_12970, A0A6P1MB32)
  orotidine 5'-phosphate + diphosphate = orotate + 5-phospho-alpha-D-ribose 1-diphosphate [RHEA:10380]
Step 2 of 2: orotidine-5'-phosphate decarboxylase (EC 4.1.1.23). Genes: pyrF (GT409_03835, A0A6P1M7V9)
  orotidine 5'-phosphate + H(+) = UMP + CO2 [RHEA:11596]

Not placed at a step:
Member. Genes: pyrD (GT409_09055, A0A6P1MBY3)
  (S)-dihydroorotate + A = orotate + AH2 [RHEA:18073]
Other members. Genes: GT409_09410 (A0A6P1MEB5)
